Organism: Saccharomonospora cyanea NA-134. Proteins placed by automatic annotation (unreviewed entries).

Member: glycine hydroxymethyltransferase (EC 2.1.2.1). Genes: glyA (SaccyDRAFT_1573, H5XFT3)
  (6R)-5,10-methylene-5,6,7,8-tetrahydrofolate + glycine + H2O = (6S)-5,6,7,8-tetrahydrofolate + L-serine [RHEA:15481]
Member: methylenetetrahydrofolate reductase (NADH) (EC 1.5.1.54); methylenetetrahydrofolate reductase [NAD(P)H] (EC 1.5.1.20). Genes: SaccyDRAFT_2383 (H5XCL3), SaccyDRAFT_3574 (H5XDS2)
  (6S)-5-methyl-5,6,7,8-tetrahydrofolate + NAD(+) = (6R)-5,10-methylene-5,6,7,8-tetrahydrofolate + NADH + H(+) [RHEA:19821]
Member: formate--tetrahydrofolate ligase (EC 6.3.4.3). Genes: fhs (SaccyDRAFT_2384, H5XCL4)
  (6S)-5,6,7,8-tetrahydrofolate + formate + ATP = (6R)-10-formyltetrahydrofolate + ADP + phosphate [RHEA:20221]
Member: methylenetetrahydrofolate dehydrogenase (NADP(+)) (EC 1.5.1.5); methenyltetrahydrofolate cyclohydrolase (EC 3.5.4.9). Genes: folD (SaccyDRAFT_0600, H5XH57)
  (6R)-5,10-methylene-5,6,7,8-tetrahydrofolate + NADP(+) = (6R)-5,10-methenyltetrahydrofolate + NADPH [RHEA:22812]
  (6R)-5,10-methenyltetrahydrofolate + H2O = (6R)-10-formyltetrahydrofolate + H(+) [RHEA:23700]

Pathway: tetrahydrofolate interconversion (one-carbon metabolism) in Saccharomonospora cyanea NA-134.
